Organism: Clostridium muellerianum. Proteins placed by automatic annotation (unreviewed entries).

Sub-pathway: L-glutamate 5-semialdehyde from L-glutamate
Step 1 of 2: glutamate 5-kinase (EC 2.7.2.11). Genes: proB (HBE96_12245, A0A7Y0HPV8)
  L-glutamate + ATP = L-glutamyl 5-phosphate + ADP [RHEA:14877]
Step 2 of 2: glutamate-5-semialdehyde dehydrogenase (EC 1.2.1.41). Genes: proA (HBE96_12240, A0A7Y0HNR4)
  L-glutamate 5-semialdehyde + phosphate + NADP(+) = L-glutamyl 5-phosphate + NADPH + H(+) [RHEA:19541]

Sub-pathway: L-proline from L-glutamate 5-semialdehyde
Step 1 of 1: pyrroline-5-carboxylate reductase (EC 1.5.1.2). Genes: proC (HBE96_03735, A0A7Y0EEV6)
  L-proline + NAD(+) = (S)-1-pyrroline-5-carboxylate + NADH + 2 H(+) [RHEA:14105]
  L-proline + NADP(+) = (S)-1-pyrroline-5-carboxylate + NADPH + 2 H(+) [RHEA:14109]
Step 1 of 1: pyrroline-5-carboxylate reductase (EC 1.5.1.2). Genes: proC (HBE96_16645, A0A7Y0EIS8)
  L-proline + NADP(+) = (S)-1-pyrroline-5-carboxylate + NADPH + 2 H(+) [RHEA:14109]
  L-proline + NAD(+) = (S)-1-pyrroline-5-carboxylate + NADH + 2 H(+) [RHEA:14105]

Pathway: L-proline biosynthesis (amino-acid biosynthesis) in Clostridium muellerianum.
